Riboflavin metabolism - Paraburkholderia kururiensis
KEGG pathway phun00740
Organism: Paraburkholderia kururiensis (Prokaryotes > Bacteria > Betaproteobacteria > Paraburkholderia)
Derived from the reference map by orthology, which does not show that the pathway is active here.
Only part of this genome's gene assignments is listed here.
Class: Metabolism > Metabolism of cofactors and vitamins

## Reactions
  GTP => 2,5-Diamino-6-(5-phospho-D-ribosylamino)pyrimidin-4(3H)-one. GTP + 4 H2O <=> Formate + 2,5-Diamino-6-(5-phospho-D-ribosylamino)pyrimidin-4(3H)-one + 2 Orthophosphate (R00425, EC 3.5.4.25). Catalysed by GTP cyclohydrolase II: ribA (U0042_27245); 3,4-dihydroxy 2-butanone 4-phosphate synthase / GTP cyclohydrolase II: ribBA (U0042_15340).
  2,5-Diamino-6-(5-phospho-D-ribosylamino)pyrimidin-4(3H)-one => 5-Amino-6-(5'-phosphoribosylamino)uracil. 2,5-Diamino-6-(5-phospho-D-ribosylamino)pyrimidin-4(3H)-one + H2O <=> 5-Amino-6-(5'-phosphoribosylamino)uracil + Ammonia (R03459, EC 3.5.4.26). Catalysed by diaminohydroxyphosphoribosylaminopyrimidine deaminase / 5-amino-6-(5-phosphoribosylamino)uracil reductase: ribD (U0042_15025).
  5-Amino-6-(5'-phosphoribosylamino)uracil => 5-Amino-6-(5'-phospho-D-ribitylamino)uracil. 5-Amino-6-(5'-phospho-D-ribitylamino)uracil + NADP+ <=> 5-Amino-6-(5'-phosphoribosylamino)uracil + NADPH + H+ (R03458, EC 1.1.1.193). Catalysed by diaminohydroxyphosphoribosylaminopyrimidine deaminase / 5-amino-6-(5-phosphoribosylamino)uracil reductase: ribD.
  D-Ribulose 5-phosphate => L-3,4-Dihydroxybutan-2-one 4-phosphate. D-Ribulose 5-phosphate <=> L-3,4-Dihydroxybutan-2-one 4-phosphate + Formate (R07281, EC 4.1.99.12). Catalysed by 3,4-dihydroxy 2-butanone 4-phosphate synthase: ribB (U0042_21435); 3,4-dihydroxy 2-butanone 4-phosphate synthase / GTP cyclohydrolase II: ribBA.
  5-Amino-6-(1-D-ribitylamino)uracil + L-3,4-Dihydroxybutan-2-one 4-phosphate => 6,7-Dimethyl-8-(D-ribityl)lumazine. 5-Amino-6-(1-D-ribitylamino)uracil + L-3,4-Dihydroxybutan-2-one 4-phosphate <=> 6,7-Dimethyl-8-(D-ribityl)lumazine + 2 H2O + Orthophosphate (R04457, EC 2.5.1.78). Catalysed by 6,7-dimethyl-8-ribityllumazine synthase: ribH (U0042_15345).
  Reduced FMN => Dimethylbenzimidazole. Reduced FMN + Oxygen <=> Dimethylbenzimidazole + D-Erythrose 4-phosphate + H2O (R09083, EC 1.13.11.79). Catalysed by 5,6-dimethylbenzimidazole synthase: bluB (U0042_27060).
  Prenol => Dimethylallyl phosphate. Prenol + ATP <=> Dimethylallyl phosphate + ADP (R12897, EC 2.7.1.-). Catalysed by hydroxyethylthiazole kinase: thiM (U0042_02880).
